A KEGG organism pathway
Organism: Marinobacter flavimaris (Prokaryotes > Bacteria > other Gammaproteobacteria > Marinobacter)
Projected from a reference pathway through KEGG orthologs, so not all of it need apply to this organism.
Only part of this genome's gene assignments is listed here.

Reactions:
- Phosphatidylcholine => (9Z,12Z,15Z)-Octadecatrienoic acid. Phosphatidylcholine + H2O <=> 1-Acyl-sn-glycero-3-phosphocholine + (9Z,12Z,15Z)-Octadecatrienoic acid (R07859, EC 3.1.1.4). Catalysed by TAG lipase / steryl ester hydrolase / phospholipase A2 / LPA acyltransferase: ACGK9W_07130.

This pathway is alpha-Linolenic acid metabolism - Marinobacter flavimaris.
KEGG pathway mfli00592
Class: Metabolism > Lipid metabolism
